Fatty acid beta-oxidation in Cribrihabitans marinus

Class: Lipid metabolism. Proteins placed by automatic annotation (unreviewed entries).

Member: long-chain-acyl-CoA dehydrogenase (EC 1.3.8.8); medium-chain acyl-CoA dehydrogenase (EC 1.3.8.7). Genes: SAMN05444007_109170 (A0A1H7D2Y2)
  a long-chain 2,3-saturated fatty acyl-CoA + oxidized [electron-transfer flavoprotein] + H(+) = a long-chain (2E)-enoyl-CoA + reduced [electron-transfer flavoprotein] [RHEA:17721]
  a medium-chain 2,3-saturated fatty acyl-CoA + oxidized [electron-transfer flavoprotein] + H(+) = a medium-chain (2E)-enoyl-CoA + reduced [electron-transfer flavoprotein] [RHEA:14477]
Member: 3-hydroxyacyl-CoA dehydrogenase (EC 1.1.1.35). Genes: SAMN05444007_10238 (A0A1H6SKS5), SAMN05444007_106190 (A0A1H7AVN6), SAMN05444007_109168 (A0A1H7D2C4)
  a (3S)-3-hydroxyacyl-CoA + NAD(+) = a 3-oxoacyl-CoA + NADH + H(+) [RHEA:22432]
Other members. Genes: SAMN05444007_106138 (A0A1H7AQI9)
